Organism: Acer truncatum
Source: MapMan bin assignment (PLAZA 5.0)

Genes assigned to this bin (1):
- Atru.chr1.1202

MapMan bin: Enzyme classification > EC_1 oxidoreductases > EC_1.5 oxidoreductase acting on CH-NH group of donor
Identifier: 50.1.5
Parent bin: Enzyme classification > EC_1 oxidoreductases
